L-methionine biosynthesis via de novo pathway in Hymenobacter mucosus

Class: Amino-acid biosynthesis. Proteins placed by automatic annotation (unreviewed entries).

Sub-pathway: L-homoserine from L-aspartate
Step 1 of 3: aspartate kinase (EC 2.7.2.4). Genes: SAMN06269173_101455 (A0A238VCA2), SAMN06269173_101798 (A0A238VKX9)
  L-aspartate + ATP = 4-phospho-L-aspartate + ADP [RHEA:23776]
Step 1 of 3: aspartate kinase (EC 2.7.2.4); homoserine dehydrogenase (EC 1.1.1.3). Genes: SAMN06269173_103173 (A0A238WYL4)
  L-aspartate + ATP = 4-phospho-L-aspartate + ADP [RHEA:23776]
  L-homoserine + NAD(+) = L-aspartate 4-semialdehyde + NADH + H(+) [RHEA:15757]
  L-homoserine + NADP(+) = L-aspartate 4-semialdehyde + NADPH + H(+) [RHEA:15761]
Step 2 of 3: aspartate-semialdehyde dehydrogenase (EC 1.2.1.11). Genes: asd (SAMN06269173_11943, A0A239B817)
  L-aspartate 4-semialdehyde + phosphate + NADP(+) = 4-phospho-L-aspartate + NADPH + H(+) [RHEA:24284]

Sub-pathway: L-methionine from L-homocysteine (MetH route)
Step 1 of 1: methionine synthase (EC 2.1.1.13). Genes: SAMN06269173_103284 (A0A238WZX8)
  (6S)-5-methyl-5,6,7,8-tetrahydrofolate + L-homocysteine = (6S)-5,6,7,8-tetrahydrofolate + L-methionine [RHEA:11172]

Sub-pathway: O-acetyl-L-homoserine from L-homoserine
Step 1 of 1: homoserine O-acetyltransferase (EC 2.3.1.31). Genes: metXA (SAMN06269173_11931, A0A239B7L2)
  L-homoserine + acetyl-CoA = O-acetyl-L-homoserine + CoA [RHEA:13701]

Not placed at a step:
Other members. Genes: SAMN06269173_11930 (A0A239B7N0)
